Pathway: Drug metabolism - cytochrome P450 - Molossus molossus (Pallas's mastiff bat)
KEGG pathway mmf00982
Organism: Molossus molossus (Pallas's mastiff bat) (Eukaryotes > Animals > Mammals > Chiroptera)
Genes are placed on KEGG's reference pathway by orthology. The organism may not use every step.
Class: Metabolism > Xenobiotics biodegradation and metabolism

Reactions
- Morphine (BAN) => Morphine-3-glucuronide. Morphine + UDP-glucuronate <=> Morphine-3-glucuronide + UDP (R08262, EC 2.4.1.17). Catalysed by glucuronosyltransferase: 118625531, 118633032, 118628744, 118628755, 118628783, 118625067, 118625158, 118625301.
- Morphine (BAN) => Morphine-6-glucuronide. Morphine + UDP-glucuronate <=> Morphine-6-glucuronide + UDP (R08263, EC 2.4.1.17). Catalysed by glucuronosyltransferase: 118625531, 118633032, 118628744, 118628755, 118628783, 118625067, 118625158, 118625301.
- Codeine (USP) => Codeine-6-glucuronide. UDP-glucuronate + Codeine <=> UDP + Codeine-6-glucuronide (R08261, EC 2.4.1.17). Catalysed by glucuronosyltransferase: 118625531, 118633032, 118628744, 118628755, 118628783, 118625067, 118625158, 118625301.
- Tamoxifen (INN) => Tamoxifen N-oxide. Tamoxifen + Oxygen + NADPH + H+ <=> Tamoxifen N-oxide + NADP+ + H2O (R08266, EC 1.14.13.8). Catalysed by dimethylaniline monooxygenase (N-oxide forming) / hypotaurine monooxygenase: FMO5 (118637355), 118637434, 118637438.
- Aldophosphamide => 4-Glutathionyl cyclophosphamide. Aldophosphamide + Glutathione <=> 4-Glutathionyl cyclophosphamide + H2O (R08280, EC 2.5.1.18). Catalysed by glutathione S-transferase: 118639987, 118640180, 118640181, 118640182, 118617766, 118621066, 118621176, 118621227, 118621411, 118621930, 118637232, GSTM4 (118637233), GSTM3 (118637243), MGST3 (118637302), MGST1 (118624026), MGST2 (118616000), GSTO1 (118632213), GSTO2 (118632464); prostaglandin-H2 D-isomerase / glutathione transferase: HPGDS (118643101); glutathione S-transferase kappa 1: GSTK1 (118620436); glutathione S-transferase P: GSTP1 (118628907), 118628908.
- Aldophosphamide => Alcophosphamide. Aldophosphamide + NADH + H+ <=> Alcophosphamide + NAD+ (R08281, EC 1.1.1.1). Catalysed by S-(hydroxymethyl)glutathione dehydrogenase / alcohol dehydrogenase: 118636554; alcohol dehydrogenase 1/7: 118626106, 118638633; alcohol dehydrogenase 6: ADH6 (118628872); alcohol dehydrogenase 4: 118629548, 118630665.
- Aldophosphamide => Carboxyphosphamide. Aldophosphamide + NAD+ + H2O <=> Carboxyphosphamide + NADH + H+ (R08282, EC 1.2.1.5). Catalysed by aldehyde dehydrogenase (NAD(P)+): ALDH3A1 (118641264), ALDH3B1 (118627658), 118628027.
- Aldophosphamide => Carboxyphosphamide. Aldophosphamide + NADP+ + H2O <=> Carboxyphosphamide + NADPH + H+ (R08283, EC 1.2.1.5). Catalysed by aldehyde dehydrogenase (NAD(P)+): ALDH3A1, ALDH3B1, 118628027.
- Lidocaine (JP19/USP/INN) => Monoethylglycinexylidide. Lidocaine <=> Monoethylglycinexylidide (R08293, EC 1.14.14.1). Catalysed by cytochrome P450 family 1 subfamily A2: 118637248.
- Lidocaine (JP19/USP/INN) => 3-Hydroxylidocaine. Lidocaine + NADPH + Oxygen + H+ <=> 3-Hydroxylidocaine + NADP+ + H2O (R08294, EC 1.14.14.1). Catalysed by cytochrome P450 family 1 subfamily A2: 118637248.
- Felbamate (USPINN) => p-Hydroxyfelbamate. Felbamate + NADPH + H+ + Oxygen <=> p-Hydroxyfelbamate + NADP+ + H2O (R08303, EC 1.14.14.-). Catalysed by cytochrome P450 family 2 subfamily E1: 118632687.
- Felbamate (USPINN) => 2-Hydroxyfelbamate. Felbamate + NADPH + H+ + Oxygen <=> 2-Hydroxyfelbamate + NADP+ + H2O (R08304, EC 1.14.14.-). Catalysed by cytochrome P450 family 2 subfamily E1: 118632687.
- 2-Phenyl-1,3-propanediol monocarbamate => 3-Carbamoyl-2-phenylpropionaldehyde. 2-Phenyl-1,3-propanediol monocarbamate + NAD+ <=> 3-Carbamoyl-2-phenylpropionaldehyde + NADH + H+ (R08306, EC 1.1.1.1). Catalysed by S-(hydroxymethyl)glutathione dehydrogenase / alcohol dehydrogenase: 118636554; alcohol dehydrogenase 1/7: 118626106, 118638633; alcohol dehydrogenase 6: ADH6; alcohol dehydrogenase 4: 118629548, 118630665.
- 3-Carbamoyl-2-phenylpropionaldehyde => 3-Carbamoyl-2-phenylpropionic acid. 3-Carbamoyl-2-phenylpropionaldehyde + NAD+ + H2O <=> 3-Carbamoyl-2-phenylpropionic acid + NADH + H+ (R08307, EC 1.2.1.5). Catalysed by aldehyde dehydrogenase (NAD(P)+): ALDH3A1, ALDH3B1, 118628027.
- 4-Hydroxy-5-phenyltetrahydro-1,3-oxazin-2-one => 5-Phenyl-1,3-oxazinane-2,4-dione. 4-Hydroxy-5-phenyltetrahydro-1,3-oxazin-2-one + NAD+ <=> 5-Phenyl-1,3-oxazinane-2,4-dione + NADH + H+ (R08310, EC 1.1.1.1). Catalysed by S-(hydroxymethyl)glutathione dehydrogenase / alcohol dehydrogenase: 118636554; alcohol dehydrogenase 1/7: 118626106, 118638633; alcohol dehydrogenase 6: ADH6; alcohol dehydrogenase 4: 118629548, 118630665.
- Didemethylcitalopram => Citalopram aldehyde. Didemethylcitalopram + H2O + Oxygen <=> Citalopram aldehyde + Ammonia + Hydrogen peroxide (R08348, EC 1.4.3.4). Catalysed by monoamine oxidase: 118620895, MAOB (118635850), MAOA (118636146).
- Citalopram aldehyde => Citalopram propionic acid. Citalopram aldehyde + H2O + Oxygen <=> Citalopram propionic acid + Hydrogen peroxide (R08349, EC 1.2.3.1). Catalysed by aldehyde oxidase: 118624997, 118624998, 118625352.
- Demethylcitalopram => Citalopram aldehyde. Demethylcitalopram + Oxygen + H2O <=> Citalopram aldehyde + Methylamine + Hydrogen peroxide (R08347, EC 1.4.3.4). Catalysed by monoamine oxidase: 118620895, MAOB, MAOA.
- Citalopram (USP/INN) => Citalopram aldehyde. Citalopram + Oxygen + H2O <=> Citalopram aldehyde + Dimethylamine + Hydrogen peroxide (R08346, EC 1.4.3.4). Catalysed by monoamine oxidase: 118620895, MAOB, MAOA.
